Organism: Caldisericum exile AZM16c01. Proteins placed by automatic annotation (unreviewed entries).

Other members. Genes: CSE_01080 (A0A7U6GD82), CSE_00990 (A0A7U6JFJ8)

Pathway: Fe-Mo cofactor biosynthesis (cofactor biosynthesis) in Caldisericum exile AZM16c01.
